Glycine biosynthesis in Allosphingosinicella indica

Class: Amino-acid biosynthesis. Proteins placed by automatic annotation (unreviewed entries).

Sub-pathway: glycine from L-serine
Step 1 of 1: glycine hydroxymethyltransferase (EC 2.1.2.1). Genes: glyA (SAMN06295910_0258, A0A1X7FYR0)
  (6R)-5,10-methylene-5,6,7,8-tetrahydrofolate + glycine + H2O = (6S)-5,6,7,8-tetrahydrofolate + L-serine [RHEA:15481]
